One subsystem of EMBL GEMs Yersinia ruckeri Big Creek 74, a genome-scale metabolic model of Yersinia ruckeri Big Creek 74: 7 reactions and 2 genes.
The model file names no subsystems; reactions are grouped by the subsystem or pathway that their identifiers have in BiGG, VMH, KEGG or MetaCyc, so a group may be only a fragment of its pathway.

1. 4 hydroxyphenylacetate 3 monooxygenase FADH2, EC 1.14.14.9
   FADH2 + O2 + 4-Hydroxyphenylacetate => FAD + H2O + 3-4-Dihydroxyphenylacetate  (cytosol)
   Genes: thiD [WP_038241377_1]

2. 3 4 dihydroxyphenylacetate 2 3 dioxygenase, EC 1.13.11.15
   O2 + 3-4-Dihydroxyphenylacetate => H+ + 2-Hydroxy-5-carboxymethylmuconate-Semialdehyde  (cytosol)

3. 4 carboxy 2 hydroxymuconate 6 semialdehyde dehydrogenase, EC 1.2.1.60
   H2O + NAD+ + 2-Hydroxy-5-carboxymethylmuconate-Semialdehyde => 2 H+ + NADH + 5-Carboxymethyl-2-hydroxymuconate  (cytosol)

4. 5 carboxymethyl 2 hydroxymuconate delta isomerase, EC 5.3.3.10
   5-Carboxymethyl-2-hydroxymuconate => 5-Carboxy-2-oxohept-3-enedioate  (cytosol)

5. 5 carboxy 2 oxohept 3 enedioate decarboxylation
   H+ + 5-Carboxy-2-oxohept-3-enedioate => CO2 + 2-Hydroxyhepta-2-4-dienedioate  (cytosol)
   Genes: YR821_RS07640 [WP_004719826_1]

6. 2hh24dd hydratase
   H2O + 2-Hydroxyhepta-2-4-dienedioate => 4-Hydroxy-2-ketopimelate  (cytosol)

7. 4h2kpi Lyase, EC 4.1.2.52
   4-Hydroxy-2-ketopimelate => Pyruvate + Succinic semialdehyde  (cytosol)

Genes: thiD, YR821_RS07640

Subsystem: 4 hydroxyphenylacetate catabolism